One subsystem of EMBL GEMs Anditalea andensis LY1, a genome-scale metabolic model of Anditalea andensis LY1: 23 reactions and 23 genes.
The model file names no subsystems; reactions are grouped by the subsystem or pathway that their identifiers have in BiGG, VMH, KEGG or MetaCyc, so a group may be only a fragment of its pathway.

- L-Aspartate + GTP + IMP => N6-(1,2-Dicarboxyethyl)-AMP + GDP + 2 H+ + Phosphate in the cytosol. Adenylosuccinate synthase (EC 6.3.4.4), encoded by WP_035072554.1.
- N6-(1,2-Dicarboxyethyl)-AMP <=> AMP + Fumarate in the cytosol. Adenylsuccinate lyase (EC 4.3.2.2), encoded by WP_035071809.1.
- (S)-2-[5-Amino-1-(5-phospho-D-ribosyl)imidazole-4-carboxamido]succinate <=> 5-Amino-1-(5-Phospho-D-ribosyl)imidazole-4-carboxamide + Fumarate in the cytosol. Adenylosuccinate lyase (EC 4.3.2.2), encoded by WP_035071809.1.
- 10-Formyltetrahydrofolate + 5-Amino-1-(5-Phospho-D-ribosyl)imidazole-4-carboxamide <=> 5-Formamido-1-(5-phospho-D-ribosyl)imidazole-4-carboxamide + 5,6,7,8-Tetrahydrofolate in the cytosol. Phosphoribosylaminoimidazolecarboxamide formyltransferase (EC 2.1.2.3), encoded by WP_035075056.1.
- H2O + IMP <=> 5-Formamido-1-(5-phospho-D-ribosyl)imidazole-4-carboxamide in the cytosol. IMP cyclohydrolase (EC 3.5.4.10), encoded by WP_035075056.1.
- 10-Formyltetrahydrofolate + N1-(5-Phospho-D-ribosyl)glycinamide <=> N2-Formyl-N1-(5-phospho-D-ribosyl)glycinamide + H+ + 5,6,7,8-Tetrahydrofolate in the cytosol. Phosphoribosylglycinamide formyltransferase (EC 2.1.2.2), encoded by WP_035075055.1.
- ATP + N2-Formyl-N1-(5-phospho-D-ribosyl)glycinamide + L-Glutamine + H2O => ADP + 2-(Formamido)-N1-(5-phospho-D-ribosyl)acetamidine + L-Glutamate + H+ + Phosphate in the cytosol. Phosphoribosylformylglycinamidine synthase (EC 6.3.5.3), encoded by WP_035070939.1.
- ATP + 2-(Formamido)-N1-(5-phospho-D-ribosyl)acetamidine => ADP + 5-amino-1-(5-phospho-D-ribosyl)imidazole + 2 H+ + Phosphate in the cytosol. Phosphoribosylaminoimidazole synthase (EC 6.3.3.1), encoded by WP_035076272.1.
- L-Aspartate + Carbamoyl phosphate => N-Carbamoyl-L-aspartate + H+ + Phosphate in the cytosol. Aspartate carbamoyltransferase (EC 2.1.3.2), encoded by WP_035072449.1.
- (S)-Dihydroorotate + H2O <=> N-Carbamoyl-L-aspartate + H+ in the cytosol. Dihydroorotase (EC 3.5.2.3), encoded by WP_035072236.1 or WP_035072861.1 or WP_035075939.1 or WP_035076933.1.
- ATP + L-Glutamine + H2O + UTP => ADP + CTP + L-Glutamate + 2 H+ + Phosphate in the cytosol. CTP synthase (glutamine) (EC 6.3.4.2), encoded by WP_035077758.1.
- (S)-Dihydroorotate + Ubiquinone-8 => Orotate + Ubiquinol-8 in the cytosol. Dihydoorotic acid dehydrogenase (quinone8), encoded by WP_035074163.1.
- Orotidine 5'-phosphate + Diphosphate <=> Orotate + 5-Phospho-alpha-D-ribose 1-diphosphate in the cytosol. Orotate phosphoribosyltransferase (EC 2.4.2.10), encoded by WP_035070919.1.
- L-Glutamine + H2O + 5-Phospho-alpha-D-ribose 1-diphosphate => L-Glutamate + Diphosphate + 5-Phospho-beta-D-ribosylamine in the cytosol. Glutamine phosphoribosyldiphosphate amidotransferase (EC 2.4.2.14), encoded by WP_035072475.1.
- ATP + Glycine + 5-Phospho-beta-D-ribosylamine <=> ADP + N1-(5-Phospho-D-ribosyl)glycinamide + H+ + Phosphate in the cytosol. Phosphoribosylglycinamide synthase (EC 6.3.4.13), encoded by WP_035071024.1.
- (S)-Dihydroorotate + Menaquinone 8 => Menaquinol 8 + Orotate in the cytosol. Dihydroorotic acid (menaquinone-8), encoded by WP_035074163.1.
- (S)-Dihydroorotate + O2 => Hydrogen peroxide + Orotate in the cytosol. Dihydoorotic acid dehydrogenase  irreversible (EC 1.3.99.11), encoded by WP_035074163.1 or WP_051719953.1.
- H2O + IMP + NAD+ => H+ + NADH + Xanthosine 5'-phosphate in the cytosol. IMP dehydrogenase (EC 1.1.1.205), encoded by WP_035075310.1 or WP_035076896.1.
- ATP + Ammonium + Xanthosine 5'-phosphate => AMP + GMP + 2 H+ + Diphosphate in the cytosol. GMP synthase (EC 6.3.5.2), encoded by WP_035071166.1.
- DATP + GMP <=> DADP + GDP in the cytosol. Guanylate kinase  GMPdATP (EC 2.7.4.8), encoded by WP_035071588.1.
- ATP + L-Glutamine + H2O + Xanthosine 5'-phosphate => AMP + L-Glutamate + GMP + 2 H+ + Diphosphate in the cytosol. GMP synthase (EC 6.3.5.2), encoded by WP_035071166.1.
- H+ + Orotidine 5'-phosphate => CO2 + UMP in the cytosol. Orotidine-5'-phosphate decarboxylase (EC 4.1.1.23), encoded by WP_035074171.1.
- 5-amino-1-(5-phospho-D-ribosyl)imidazole-4-carboxylate + L-Aspartate + ATP => (S)-2-[5-Amino-1-(5-phospho-D-ribosyl)imidazole-4-carboxamido]succinate + ADP + H+ + Phosphate in the cytosol. Phosphoribosylaminoimidazolesuccinocarboxamide synthase (EC 6.3.2.6), encoded by WP_035077200.1.

Subsystem: Purine and Pyrimidine Biosynthesis